Organism: Brevibacterium ravenspurgense. Proteins placed by automatic annotation (unreviewed entries).

Member: phosphatidylglycerol--prolipoprotein diacylglyceryl transferase (EC 2.5.1.145). Genes: lgt (Bravens_01153, A0A150H7P2)
  L-cysteinyl-[prolipoprotein] + a 1,2-diacyl-sn-glycero-3-phospho-(1'-sn-glycerol) = an S-1,2-diacyl-sn-glyceryl-L-cysteinyl-[prolipoprotein] + sn-glycerol 1-phosphate + H(+) [RHEA:56712]

Pathway: lipoprotein biosynthesis (diacylglyceryl transfer) (protein modification) in Brevibacterium ravenspurgense.
